EMBL GEMs Psychroflexus halocasei DSM 23581: Lipids
Organism: Psychroflexus halocasei DSM 23581
7 reactions and 6 genes.
The model file names no subsystems; reactions are grouped by the subsystem or pathway that their identifiers have in BiGG, VMH, KEGG or MetaCyc, so a group may be only a fragment of its pathway.

- Acetyl-CoA + Decanoyl CoA ⇌ 3-Oxododecanoyl-CoA + CoA in the cytosol. Acetyl CoA C acyltransferase  decanoyl CoA (EC 2.3.1.16), encoded by WP_093240117.1.
- Acetyl-CoA + Dodecanoyl CoA n C120CoA ⇌ 3-Oxotetradecanoyl-CoA + CoA in the cytosol. Acetyl CoA C acyltransferase  dodecanoyl CoA, encoded by WP_093240117.1.
- O2 + 2 2-Methylbutanoyl-CoA → 2 H2O + 2 Trans-2-Methylbut-2-enoyl-CoA in the cytosol. Acyl CoA dehydrogenase  2 methylbutnoyl CoA (EC 1.3.99.2), encoded by WP_093240121.1.
- NAD+ + Decanoyl CoA ⇌ Trans-Dec-2-enoyl-CoA + H+ + NADH in the cytosol. Acyl CoA dehydrogenase  decanoyl CoA (EC 1.1.1, 1.3.99.3), encoded by WP_093238106.1.
- NAD+ + Dodecanoyl CoA n C120CoA ⇌ H+ + NADH + Trans Dodec 2 enoyl CoA in the cytosol. Acyl CoA dehydrogenase  dodecanoyl CoA, encoded by WP_093238106.1.
- NAD+ + 3-Hydroxy-2-methylpropanoate → H+ + NADH + S Methylmalonate semialdehyde in the cytosol. 3 hydroxyacyl CoA dehydrogenase, encoded by WP_093240109.1.
- Acetyl-CoA + 17 H+ + 6 Malonyl-CoA + 12 NADPH → 6 CO2 + 7 CoA + 5 H2O + 12 NADP+ + Tetradecanoate (n-C14:0) in the cytosol. B-ketoacyl synthetase (n-C14:0) (EC 2.3.1.41), encoded by WP_093238667.1 and WP_093238732.1.

Genes: WP_093240117.1, WP_093240121.1, WP_093238106.1, WP_093240109.1, WP_093238667.1, WP_093238732.1